Organism: Phyllostachys edulis
Source: MapMan bin assignment (PLAZA 5.0)

Genes assigned to this bin (2):
- PH02Gene27674
- PH02Gene43480

MapMan bin: Chromatin organisation > organelle machinery > plastid nucleoid-associated activities > DNA-binding factor (PEND)
Identifier: 12.6.2.1
Parent bin: Chromatin organisation > organelle machinery > plastid nucleoid-associated activities
